Organism: Sodaliphilus pleomorphus. Proteins placed by automatic annotation (unreviewed entries).

Sub-pathway: lipid IV(A) from (3R)-3-hydroxytetradecanoyl-[acyl-carrier-protein] and UDP-N-acetyl-alpha-D-glucosamine
Step 2 of 6: UDP-3-O-acyl-N-acetylglucosamine deacetylase (EC 3.5.1.108); 3-hydroxyacyl-[acyl-carrier-protein] dehydratase (EC 4.2.1.59). Genes: lpxC (FYJ29_08615, A0A6L5XED4)
  a UDP-3-O-[(3R)-3-hydroxyacyl]-N-acetyl-alpha-D-glucosamine + H2O = a UDP-3-O-[(3R)-3-hydroxyacyl]-alpha-D-glucosamine + acetate [RHEA:67816]
  a (3R)-hydroxyacyl-[ACP] = a (2E)-enoyl-[ACP] + H2O [RHEA:13097]
Step 6 of 6: tetraacyldisaccharide 4'-kinase (EC 2.7.1.130). Genes: lpxK (FYJ29_01450, A0A6L5XD59)
  a lipid A disaccharide + ATP = a lipid IVA + ADP + H(+) [RHEA:67840]

Pathway: lipid IV(A) biosynthesis (glycolipid biosynthesis) in Sodaliphilus pleomorphus.
